Type V secretion system in Pseudomonas putida KT2440

Genome GCF_000007565.2 (Gammaproteobacteria); 2 of 4 orthologous groups present.

- FhaC, Two-partner (type Vb) secretion system  protein, HlyB/FhaC/ShlB/HecB family (COG2831): PP_RS03020 (WP_049587202.1, 554 aa), PP_RS07485 (WP_049587377.1, 560 aa)
- TamB, Autotransporter translocation and assembly protein TamB (COG2911): PP_RS15015 (WP_010953796.1, 1224 aa)
Not found in this genome: Hia (COG5295), EstA (COG5571)
